A KEGG organism pathway
Organism: Neisseria subflava (Prokaryotes > Bacteria > Betaproteobacteria > Neisseria)
Derived from the reference map by orthology, which does not show that the pathway is active here.

[Interactions and regulation (reference wiring, genes placed by orthology)]
  Key: -> activation, -| inhibition, => induced expression, =| repressed expression, --- binding, -+- dissociation, ..> indirect effect, -/- lost interaction, ... state change.
  FAH66_06215 [acrA] --- FAH66_06210 [acrB]
  lpxA -> KDO2-lipid A

[Genes]
  FAH66_02305: N-acetylmuramoyl-L-alanine amidase [K01448; EC 3.5.1.28]
  FAH66_00450: L,D-transpeptidase [K19236]
  FAH66_00880: DegQ family serine endoprotease [K04771; EC 3.4.21.107]
  FAH66_01005: thiol:disulfide interchange protein DsbA/DsbL [K03673; EC 1.8.4.15]
  FAH66_08290: thiol:disulfide interchange protein DsbA/DsbL [K03673; EC 1.8.4.15]
  FAH66_03190: peptidyl-prolyl cis-trans isomerase [K03767; EC 5.2.1.8]
  FAH66_06215: efflux RND transporter periplasmic adaptor subunit [K03585]
  FAH66_06210: efflux RND transporter permease subunit [K18138]
  lpxA (FAH66_09735): acyl-ACP--UDP-N-acetylglucosamine O-acyltransferase [K00677; EC 2.3.1.129]

Name of this pathway: Cationic antimicrobial peptide (CAMP) resistance - Neisseria subflava
KEGG pathway nsf01503
Class: Human Diseases > Drug resistance: antimicrobial
